Organism: Yoonia rosea. Proteins placed by automatic annotation (unreviewed entries).

Sub-pathway: 2-hydroxy-3-oxobutyl phosphate from D-ribulose 5-phosphate
Step 1 of 1: 3,4-dihydroxy-2-butanone-4-phosphate synthase (EC 4.1.99.12). Genes: ribB (SAMN05421665_1537, A0A1R3WXB9)
  D-ribulose 5-phosphate = (2S)-2-hydroxy-3-oxobutyl phosphate + formate + H(+) [RHEA:18457]

Sub-pathway: 5-amino-6-(D-ribitylamino)uracil from GTP
Step 1 of 4: GTP cyclohydrolase II (EC 3.5.4.25). Genes: ribA (SAMN05421665_3149, A0A1R3XGL1)
  GTP + 4 H2O = 2,5-diamino-6-hydroxy-4-(5-phosphoribosylamino)-pyrimidine + formate + 2 phosphate + 3 H(+) [RHEA:23704]
Step 2 of 4: diaminohydroxyphosphoribosylaminopyrimidine deaminase (EC 3.5.4.26); 5-amino-6-(5-phosphoribosylamino)uracil reductase (EC 1.1.1.193). Genes: SAMN05421665_1542 (A0A1R3WWJ0)
  2,5-diamino-6-hydroxy-4-(5-phosphoribosylamino)-pyrimidine + H2O + H(+) = 5-amino-6-(5-phospho-D-ribosylamino)uracil + NH4(+) [RHEA:21868]
  5-amino-6-(5-phospho-D-ribitylamino)uracil + NADP(+) = 5-amino-6-(5-phospho-D-ribosylamino)uracil + NADPH + H(+) [RHEA:17845]

Sub-pathway: riboflavin from 2-hydroxy-3-oxobutyl phosphate and 5-amino-6-(D-ribitylamino)uracil
Step 1 of 2: 6,7-dimethyl-8-ribityllumazine synthase (EC 2.5.1.78). Genes: ribH (SAMN05421665_1536, A0A1R3WXD0), ribH (SAMN05421665_2819, A0A1R3XDP8)
  (2S)-2-hydroxy-3-oxobutyl phosphate + 5-amino-6-(D-ribitylamino)uracil = 6,7-dimethyl-8-(1-D-ribityl)lumazine + phosphate + 2 H2O + H(+) [RHEA:26152]

Pathway: riboflavin biosynthesis (cofactor biosynthesis) in Yoonia rosea.
